Organism: Anthoceros agrestis
Source: MapMan bin assignment (PLAZA 5.0)

Genes assigned to this bin (2):
- AagrBONN_evm.TU.Sc2ySwM_228.1704
- AagrBONN_evm.TU.Sc2ySwM_228.2601

MapMan bin: Amino acid metabolism > degradation > gamma-aminobutyrate (GABA) > gamma-hydroxybutyrate formation > bifunctional gamma-hydroxybutyrate dehydrogenase and glyoxylate reductase
Identifier: 4.2.2.3.1
Parent bin: Amino acid metabolism > degradation > gamma-aminobutyrate (GABA) > gamma-hydroxybutyrate formation
